A KEGG organism pathway
Organism: Xylocopilactobacillus apis (Prokaryotes > Bacteria > Bacilli > Xylocopilactobacillus)
Genes are placed on KEGG's reference pathway by orthology. The organism may not use every step.

[Reactions]
* (S)-1-Pyrroline-5-carboxylate <=> L-Proline. L-Proline + NADP+ <=> (S)-1-Pyrroline-5-carboxylate + NADPH + H+ (R01251, EC 1.5.1.2). Catalysed by pyrroline-5-carboxylate reductase: proC (KIMC2_09970).
* (S)-1-Pyrroline-5-carboxylate <=> L-Proline. L-Proline + NAD+ <=> (S)-1-Pyrroline-5-carboxylate + NADH + H+ (R01248, EC 1.5.1.2). Catalysed by pyrroline-5-carboxylate reductase: proC.
* Agmatine => N-Carbamoylputrescine. Agmatine + H2O <=> N-Carbamoylputrescine + Ammonia (R01416, EC 3.5.3.12). Catalysed by agmatine deiminase: aguA (KIMC2_05810), aguA1 (KIMC2_14830), KIMC2_14860.
* L-1-Pyrroline-3-hydroxy-5-carboxylate => Hydroxyproline. Hydroxyproline + NAD+ <=> L-1-Pyrroline-3-hydroxy-5-carboxylate + NADH + H+ (R03291, EC 1.5.1.2). Catalysed by pyrroline-5-carboxylate reductase: proC.
* L-1-Pyrroline-3-hydroxy-5-carboxylate => Hydroxyproline. Hydroxyproline + NADP+ <=> L-1-Pyrroline-3-hydroxy-5-carboxylate + NADPH + H+ (R03293, EC 1.5.1.2). Catalysed by pyrroline-5-carboxylate reductase: proC.
* Peptide => L-Proline. Peptide + H2O <=> L-Proline + Peptide (R00135, EC 3.4.11.5). Catalysed by proline iminopeptidase: KIMC2_04280, pip (KIMC2_05750).

Name of this pathway: Arginine and proline metabolism - Xylocopilactobacillus apis
KEGG pathway xak00330
Class: Metabolism > Amino acid metabolism
